Pathway: Galactose metabolism - Neisseria arctica
KEGG pathway naw00052
Organism: Neisseria arctica (Prokaryotes > Bacteria > Betaproteobacteria > Neisseria)
Derived from the reference map by orthology, which does not show that the pathway is active here.
Class: Metabolism > Carbohydrate metabolism

Reactions
* alpha-D-Glucose <=> alpha-D-Glucose 6-phosphate. ATP + alpha-D-Glucose <=> ADP + alpha-D-Glucose 6-phosphate (R01786, EC 2.7.1.2). Catalysed by glucokinase: LVJ86_09095.
* D-Glucose 1-phosphate <=> UDP-glucose. UTP + D-Glucose 1-phosphate <=> Diphosphate + UDP-glucose (R00289, EC 2.7.7.9). Catalysed by UTP--glucose-1-phosphate uridylyltransferase: galU (LVJ86_03930).
* D-Glucose 1-phosphate <=> alpha-D-Glucose 6-phosphate (R00959, EC 5.4.2.2). Catalysed by phosphomannomutase / phosphoglucomutase: LVJ86_03570.
